A KEGG organism pathway
Organism: Paenibacillus sonchi (Prokaryotes > Bacteria > Bacilli > Paenibacillus)
Projected from a reference pathway through KEGG orthologs, so not all of it need apply to this organism.

Reaction sequence 1
1) UDP => dUDP. dUDP + Thioredoxin disulfide + H2O <=> Thioredoxin + UDP (R02018, EC 1.17.4.1). Catalysed by ribonucleoside-diphosphate reductase alpha chain: JI735_11395, JI735_21990; ribonucleoside-diphosphate reductase beta chain: JI735_11390.
2) dUDP <=> dUTP. ATP + dUDP <=> ADP + dUTP (R02331, EC 2.7.4.6). Catalysed by nucleoside-diphosphate kinase: ndk (JI735_30155).
3) dUTP => dUMP. dUTP + H2O <=> dUMP + Diphosphate (R02100, EC 3.6.1.23). Catalysed by dUTP diphosphatase: dut (JI735_27855).
4) dUMP => dTMP. dUMP + 5,10-Methylenetetrahydrofolate <=> Dihydrofolate + dTMP (R02101, EC 2.1.1.45). Catalysed by thymidylate synthase: thyA (JI735_26105). Alternatively: 5,10-Methylenetetrahydrofolate + dUMP + NADPH + H+ <=> Tetrahydrofolate + dTMP + NADP+ (R06613, EC 2.1.1.148). Catalysed by thymidylate synthase (FAD): thyX (JI735_13690).
5) dTMP => dTDP. ATP + dTMP <=> ADP + dTDP (R02094, EC 2.7.4.9). Catalysed by dTMP kinase: JI735_08725.
6) dTDP <=> dTTP. ATP + dTDP <=> ADP + dTTP (R02093, EC 2.7.4.6). Catalysed by nucleoside-diphosphate kinase: ndk.

Reaction sequence 2
1) UMP <=> UDP. ATP + UMP <=> ADP + UDP (R00158, EC 2.7.4.22). Catalysed by uridylate kinase: JI735_27960.
2) UDP <=> UTP. ATP + UDP <=> ADP + UTP (R00156, EC 2.7.4.6). Catalysed by nucleoside-diphosphate kinase: ndk.
3) UTP => CTP. ATP + UTP + Ammonia <=> ADP + Orthophosphate + CTP (R00571, EC 6.3.4.2). Catalysed by CTP synthase: JI735_09235. Alternatively: ATP + UTP + L-Glutamine + H2O <=> ADP + Orthophosphate + CTP + L-Glutamate (R00573, EC 6.3.4.2). Catalysed by CTP synthase: JI735_09235.
4) CTP <=> CDP. ATP + CDP <=> ADP + CTP (R00570, EC 2.7.4.6). Catalysed by nucleoside-diphosphate kinase: ndk.

Reaction sequence 3
1) ADP => dADP. dADP + Thioredoxin disulfide + H2O <=> Thioredoxin + ADP (R02017, EC 1.17.4.1). Catalysed by ribonucleoside-diphosphate reductase alpha chain: JI735_11395, JI735_21990; ribonucleoside-diphosphate reductase beta chain: JI735_11390.
2) dADP => dATP. ATP + dADP <=> ADP + dATP (R01137, EC 2.7.4.6). Catalysed by nucleoside-diphosphate kinase: ndk.
3) New starting compound: GDP => dGDP. dGDP + Thioredoxin disulfide + H2O <=> GDP + Thioredoxin (R02019, EC 1.17.4.1). Catalysed by ribonucleoside-diphosphate reductase alpha chain: JI735_11395, JI735_21990; ribonucleoside-diphosphate reductase beta chain: JI735_11390.
4) dGDP => dGTP. ATP + dGDP <=> ADP + dGTP (R01857, EC 2.7.4.6). Catalysed by nucleoside-diphosphate kinase: ndk.
5) New starting compound: CDP => dCDP. dCDP + Thioredoxin disulfide + H2O <=> Thioredoxin + CDP (R02024, EC 1.17.4.1). Catalysed by ribonucleoside-diphosphate reductase alpha chain: JI735_11395, JI735_21990; ribonucleoside-diphosphate reductase beta chain: JI735_11390.
6) dCDP <=> dCTP. ATP + dCDP <=> ADP + dCTP (R02326, EC 2.7.4.6). Catalysed by nucleoside-diphosphate kinase: ndk.
7) New starting compound: UDP => dUDP. Reaction R02018 (JI735_11395, JI735_21990, JI735_11390), as in step 1 of reaction sequence 1.
8) dUDP <=> dUTP. Reaction R02331 (ndk), as in step 2 of reaction sequence 1.

Reaction sequence 4 (genes listed for only part of it)
1) L-Glutamine => Carbamoyl phosphate. 2 ATP + L-Glutamine + HCO3- + H2O <=> 2 ADP + Orthophosphate + L-Glutamate + Carbamoyl phosphate (R00575, EC 6.3.5.5). Catalysed by carbamoyl-phosphate synthase large subunit: carB (JI735_00545).
2) Carbamoyl phosphate => N-Carbamoyl-L-aspartate. Reaction R01397. No gene is listed for this step.
3) N-Carbamoyl-L-aspartate <=> (S)-Dihydroorotate. (S)-Dihydroorotate + H2O <=> N-Carbamoyl-L-aspartate (R01993, EC 3.5.2.3). Catalysed by dihydroorotase: JI735_00555, JI735_04635.
4) (S)-Dihydroorotate <=> Orotate. (S)-Dihydroorotate + Quinone <=> Orotate + Hydroquinone (R01868, EC 1.3.5.2). Catalysed by dihydroorotate dehydrogenase: JI735_21805. Alternatively: (S)-Dihydroorotate + NAD+ <=> Orotate + H+ + NADH (R01869, EC 1.3.1.14). Catalysed by dihydroorotate dehydrogenase electron transfer subunit: JI735_25960.
5) Orotate + 5-Phospho-alpha-D-ribose 1-diphosphate <=> Orotidine 5'-phosphate. Orotidine 5'-phosphate + Diphosphate <=> Orotate + 5-Phospho-alpha-D-ribose 1-diphosphate (R01870, EC 2.4.2.10). Catalysed by orotate phosphoribosyltransferase: JI735_00535.
6) Orotidine 5'-phosphate => UMP. Orotidine 5'-phosphate <=> UMP + CO2 (R00965, EC 4.1.1.23). Catalysed by orotidine-5'-phosphate decarboxylase: pyrF (JI735_00540).

Reaction sequence 5 (genes listed for only part of it)
1) Uracil <=> 5,6-Dihydrouracil. 5,6-Dihydrouracil + NAD+ <=> Uracil + NADH + H+ (R00977, EC 1.3.1.1). Catalysed by dihydropyrimidine dehydrogenase (NAD+) subunit PreT: JI735_06885; dihydropyrimidine dehydrogenase (NAD+) subunit PreA: preA (JI735_06880).
2) 5,6-Dihydrouracil <=> 3-Ureidopropionate. Reaction R02269. No gene is listed for this step.
3) 3-Ureidopropionate => beta-Alanine. 3-Ureidopropionate + H2O <=> beta-Alanine + CO2 + Ammonia (R00905, EC 3.5.1.6). Catalysed by beta-ureidopropionase / N-carbamoyl-L-amino-acid hydrolase: JI735_10190.
4) New starting compound: Thymine <=> (R)-5,6-Dihydrothymine. (R)-5,6-Dihydrothymine + NAD+ <=> Thymine + NADH + H+ (R11026, EC 1.3.1.1). Catalysed by dihydropyrimidine dehydrogenase (NAD+) subunit PreT: JI735_06885; dihydropyrimidine dehydrogenase (NAD+) subunit PreA: preA.
5) (R)-5,6-Dihydrothymine <=> (R)-3-Ureidoisobutyrate. Reaction R03055. No gene is listed for this step.
6) (R)-3-Ureidoisobutyrate => (R)-3-Amino-2-methylpropanoate. (R)-3-Ureidoisobutyrate + H2O <=> (R)-3-Amino-2-methylpropanoate + CO2 + Ammonia (R04666, EC 3.5.1.6). Catalysed by beta-ureidopropionase / N-carbamoyl-L-amino-acid hydrolase: JI735_10190.

Further reactions
Uracil => UMP. UMP + Diphosphate <=> Uracil + 5-Phospho-alpha-D-ribose 1-diphosphate (R00966, EC 2.4.2.9). Catalysed by uracil phosphoribosyltransferase: upp (JI735_06395); pyrimidine operon attenuation protein / uracil phosphoribosyltransferase: pyrR (JI735_00565).
UMP => Uridine. UMP + H2O <=> Uridine + Orthophosphate (R00963, EC 3.1.3.5). Catalysed by 2',3'-cyclic-nucleotide 2'-phosphodiesterase / 3'-nucleotidase / 5'-nucleotidase: JI735_18780.
Uridine => UMP. ATP + Uridine <=> ADP + UMP (R00964, EC 2.7.1.48). Catalysed by uridine kinase: udk (JI735_10145).
Uridine => UMP. UTP + Uridine <=> UDP + UMP (R00967). Catalysed by uridine kinase: udk.
Uridine => UMP. GTP + Uridine <=> GDP + UMP (R00968, EC 2.7.1.48). Catalysed by uridine kinase: udk.
Uridine => UMP. ITP + Uridine <=> IDP + UMP (R00970). Catalysed by uridine kinase: udk.
Uridine <=> Uracil. Uridine + Orthophosphate <=> Uracil + alpha-D-Ribose 1-phosphate (R01876, EC 2.4.2.2). Catalysed by purine/pyrimidine-nucleoside phosphorylase: JI735_15520.
Uridine => UMP. dGTP + Uridine <=> dGDP + UMP (R01880). Catalysed by uridine kinase: udk.
Uridine => UMP. dTTP + Uridine <=> dTDP + UMP (R02097). Catalysed by uridine kinase: udk.
Uridine => UMP. dCTP + Uridine <=> dCDP + UMP (R02327). Catalysed by uridine kinase: udk.
Uridine => UMP. dUTP + Uridine <=> dUDP + UMP (R02332). Catalysed by uridine kinase: udk.
dUMP => dUDP. ATP + dUMP <=> ADP + dUDP (R02098, EC 2.7.4.9). Catalysed by dTMP kinase: JI735_08725.
dUMP => Deoxyuridine. dUMP + H2O <=> Deoxyuridine + Orthophosphate (R02102, EC 3.1.3.5, 3.1.3.89). Catalysed by 2',3'-cyclic-nucleotide 2'-phosphodiesterase / 3'-nucleotidase / 5'-nucleotidase: JI735_18780; 5'-deoxynucleotidase: yfbR (JI735_20535).
Deoxyuridine => dUMP. ATP + Deoxyuridine <=> ADP + dUMP (R02099, EC 2.7.1.21). Catalysed by thymidine kinase: JI735_31015.
dTMP => Thymidine. dTMP + H2O <=> Thymidine + Orthophosphate (R01569, EC 3.1.3.5, 3.1.3.89). Catalysed by 2',3'-cyclic-nucleotide 2'-phosphodiesterase / 3'-nucleotidase / 5'-nucleotidase: JI735_18780; 5'-deoxynucleotidase: yfbR.
Thymidine => dTMP. ATP + Thymidine <=> ADP + dTMP (R01567, EC 2.7.1.21). Catalysed by thymidine kinase: JI735_31015.
Thymidine <=> Thymine + 2-Deoxy-D-ribose 1-phosphate. Thymidine + Orthophosphate <=> Thymine + 2-Deoxy-D-ribose 1-phosphate (R01570, EC 2.4.2.2). Catalysed by purine/pyrimidine-nucleoside phosphorylase: JI735_15520.
dTTP => dTMP. dTTP + H2O <=> dTMP + Diphosphate (R11323, EC 3.6.1.-). Catalysed by nucleoside triphosphate pyrophosphatase: maf (JI735_01870).
UTP => UMP. UTP + H2O <=> UMP + Diphosphate (R00662, EC 3.6.1.-). Catalysed by nucleoside triphosphate pyrophosphatase: maf.
UTP => dUTP. UTP + Formate <=> dUTP + CO2 + H2O (R11635, EC 1.1.98.6). Catalysed by ribonucleoside-triphosphate reductase (formate): JI735_11405.
CTP => CMP. CTP + H2O <=> CMP + Diphosphate (R00515, EC 3.6.1.-). Catalysed by nucleoside triphosphate pyrophosphatase: maf.
Cytosine <=> Cytidine. Cytidine + Orthophosphate <=> Cytosine + alpha-D-Ribose 1-phosphate (R02296, EC 2.4.2.2). Catalysed by purine/pyrimidine-nucleoside phosphorylase: JI735_15520.
Cytidine => CMP. ATP + Cytidine <=> ADP + CMP (R00513, EC 2.7.1.48). Catalysed by uridine kinase: udk.
CMP => Cytidine. CMP + H2O <=> Cytidine + Orthophosphate (R00511, EC 3.1.3.5). Catalysed by 2',3'-cyclic-nucleotide 2'-phosphodiesterase / 3'-nucleotidase / 5'-nucleotidase: JI735_18780.
Cytidine => CMP. UTP + Cytidine <=> UDP + CMP (R00516). Catalysed by uridine kinase: udk.
CMP <=> CDP. ATP + CMP <=> ADP + CDP (R00512, EC 2.7.4.25). Catalysed by CMP/dCMP kinase: JI735_30260.
dCMP => dUMP. dCMP + H2O <=> dUMP + Ammonia (R01663, EC 3.5.4.12). Catalysed by dCMP deaminase: JI735_01270.
dCMP => Deoxycytidine. dCMP + H2O <=> Deoxycytidine + Orthophosphate (R01664, EC 3.1.3.5, 3.1.3.89). Catalysed by 2',3'-cyclic-nucleotide 2'-phosphodiesterase / 3'-nucleotidase / 5'-nucleotidase: JI735_18780; 5'-deoxynucleotidase: yfbR.
Deoxycytidine => dCMP. ATP + Deoxycytidine <=> ADP + dCMP (R01666, EC 2.7.1.74). Catalysed by deoxyadenosine/deoxycytidine kinase: JI735_21230.
dCMP <=> dCDP. ATP + dCMP <=> ADP + dCDP (R01665, EC 2.7.4.25). Catalysed by CMP/dCMP kinase: JI735_30260.
2'-Deoxy-5-hydroxymethylcytidine-5'-diphosphate => 2'-Deoxy-5-hydroxymethylcytidine-5'-triphosphate. 2'-Deoxy-5-hydroxymethylcytidine-5'-diphosphate + ATP <=> 2'-Deoxy-5-hydroxymethylcytidine-5'-triphosphate + ADP (R00139, EC 2.7.4.6). Catalysed by nucleoside-diphosphate kinase: ndk.
Deoxycytidine => Deoxyuridine. Deoxycytidine + H2O <=> Deoxyuridine + Ammonia (R02485, EC 3.5.4.5). Catalysed by cytidine deaminase: cdd (JI735_00955).
Cytidine => CMP. GTP + Cytidine <=> GDP + CMP (R00517, EC 2.7.1.48). Catalysed by uridine kinase: udk.
Cytidine => CMP. dATP + Cytidine <=> dADP + CMP (R01548). Catalysed by uridine kinase: udk.
Cytidine => Uridine. Cytidine + H2O <=> Uridine + Ammonia (R01878, EC 3.5.4.5). Catalysed by cytidine deaminase: cdd.
Cytidine => CMP. dGTP + Cytidine <=> dGDP + CMP (R02091). Catalysed by uridine kinase: udk.
Cytidine => CMP. dCTP + Cytidine <=> dCDP + CMP (R02371). Catalysed by uridine kinase: udk.
Cytidine => CMP. dUTP + Cytidine <=> dUDP + CMP (R02372). Catalysed by uridine kinase: udk.
CTP => dCTP. CTP + Formate <=> dCTP + CO2 + H2O (R11636, EC 1.1.98.6). Catalysed by ribonucleoside-triphosphate reductase (formate): JI735_11405.
2',3'-Cyclic UMP => 3'-UMP. 2',3'-Cyclic UMP + H2O <=> 3'-UMP (R03538, EC 3.1.4.16). Catalysed by 2',3'-cyclic-nucleotide 2'-phosphodiesterase / 3'-nucleotidase / 5'-nucleotidase: JI735_18780; 2',3'-cyclic-nucleotide 2'-phosphodiesterase: JI735_27720.
3'-UMP => Uridine. 3'-UMP + H2O <=> Uridine + Orthophosphate (R01877, EC 3.1.3.6). Catalysed by 2',3'-cyclic-nucleotide 2'-phosphodiesterase / 3'-nucleotidase / 5'-nucleotidase: JI735_18780.
2',3'-Cyclic CMP => 3'-CMP. 2',3'-Cyclic CMP + H2O <=> 3'-CMP (R03929, EC 3.1.4.16). Catalysed by 2',3'-cyclic-nucleotide 2'-phosphodiesterase / 3'-nucleotidase / 5'-nucleotidase: JI735_18780; 2',3'-cyclic-nucleotide 2'-phosphodiesterase: JI735_27720.
3'-CMP => Cytidine. 3'-CMP + H2O <=> Cytidine + Orthophosphate (R02370, EC 3.1.3.6). Catalysed by 2',3'-cyclic-nucleotide 2'-phosphodiesterase / 3'-nucleotidase / 5'-nucleotidase: JI735_18780.

This pathway is Pyrimidine metabolism - Paenibacillus sonchi.
KEGG pathway pson00240
Class: Metabolism > Nucleotide metabolism

Modules complete in this genome
Pyrimidine ribonucleotide biosynthesis, UMP => UDP/UTP,CDP/CTP (M00052)
Deoxyribonucleotide biosynthesis, ADP/GDP/CDP/UDP => dATP/dGTP/dCTP/dUTP (M00053)
Pyrimidine deoxyribonucleotide biosynthesis, UDP => dTTP (M00938)
